Organism: Setaria viridis. Proteins placed by automatic annotation (unreviewed entries).

Member: diacylglycerol O-acyltransferase (EC 2.3.1.20). Genes: SEVIR_9G401800v2 (A0A4U6T5K7)
  an acyl-CoA + a 1,2-diacyl-sn-glycerol = a triacyl-sn-glycerol + CoA [RHEA:10868]
Member: diacylglycerol O-acyltransferase (EC 2.3.1.20); long-chain-alcohol O-fatty-acyltransferase (EC 2.3.1.75). Genes: SEVIR_9G401700v2 (A0A4U6T4K2), SEVIR_8G226000v2 (A0A4U6TJY4), SEVIR_8G226007v2 (A0A4U6TLR4), SEVIR_5G274700v2 (A0A4U6UMC8), SEVIR_5G336600v2 (A0A4U6USK1), SEVIR_3G154900v2 (A0A4U6VCF8), SEVIR_2G025500v2 (A0A4U6VKW6)
  an acyl-CoA + a 1,2-diacyl-sn-glycerol = a triacyl-sn-glycerol + CoA [RHEA:10868]
  a long chain fatty alcohol + a fatty acyl-CoA = a long-chain alcohol wax ester + CoA [RHEA:38443]
Other members. Genes: SEVIR_4G250800v2 (A0A4U6V5N2), SEVIR_3G114700v2 (A0A4U6VA93)

Pathway: triacylglycerol biosynthesis (glycerolipid metabolism) in Setaria viridis.
